MapMan bin: Cytoskeleton organisation > microfilament network > myosin microfilament-based motor protein activities > myosin adaptor protein (MadA)
Species: Lactuca sativa
Database: MapMan bin assignment (PLAZA 5.0)
Identifier: 20.2.4.4
Parent bin: Cytoskeleton organisation > microfilament network > myosin microfilament-based motor protein activities

Genes assigned to this bin (6):
Lsat_1_v5_gn_8_108461, Lsat_1_v5_gn_9_3740, Lsat_1_v5_gn_8_98961, Lsat_1_v5_gn_9_39801, Lsat_1_v5_gn_9_15381, Lsat_1_v5_gn_5_151340
